Organism: Orchesella cincta. Proteins placed by automatic annotation (unreviewed entries).

Sub-pathway: XMP from IMP
Step 1 of 1: IMP dehydrogenase (EC 1.1.1.205). Genes: Ocin01_04723 (A0A1D2N9P7)
  IMP + NAD(+) + H2O = XMP + NADH + H(+) [RHEA:11708]

Pathway: XMP biosynthesis via de novo pathway (purine metabolism) in Orchesella cincta.
